Organism: Corynebacterium qintianiae. Proteins placed by automatic annotation (unreviewed entries).

Sub-pathway: 2-hydroxy-3-oxobutyl phosphate from D-ribulose 5-phosphate
Step 1 of 1: 3,4-dihydroxy-2-butanone-4-phosphate synthase (EC 4.1.99.12); GTP cyclohydrolase II (EC 3.5.4.25). Genes: ribBA (G7Y29_05750, A0A7T0KLU2)
  D-ribulose 5-phosphate = (2S)-2-hydroxy-3-oxobutyl phosphate + formate + H(+) [RHEA:18457]
  GTP + 4 H2O = 2,5-diamino-6-hydroxy-4-(5-phosphoribosylamino)-pyrimidine + formate + 2 phosphate + 3 H(+) [RHEA:23704]

Sub-pathway: 5-amino-6-(D-ribitylamino)uracil from GTP
Step 2 of 4: diaminohydroxyphosphoribosylaminopyrimidine deaminase (EC 3.5.4.26); 5-amino-6-(5-phosphoribosylamino)uracil reductase (EC 1.1.1.193). Genes: ribD (G7Y29_05760, A0A7T0KKD7)
  2,5-diamino-6-hydroxy-4-(5-phosphoribosylamino)-pyrimidine + H2O + H(+) = 5-amino-6-(5-phospho-D-ribosylamino)uracil + NH4(+) [RHEA:21868]
  5-amino-6-(5-phospho-D-ribitylamino)uracil + NADP(+) = 5-amino-6-(5-phospho-D-ribosylamino)uracil + NADPH + H(+) [RHEA:17845]

Sub-pathway: riboflavin from 2-hydroxy-3-oxobutyl phosphate and 5-amino-6-(D-ribitylamino)uracil
Step 1 of 2: 6,7-dimethyl-8-ribityllumazine synthase (EC 2.5.1.78). Genes: ribH (G7Y29_05745, A0A7T0KMA0)
  (2S)-2-hydroxy-3-oxobutyl phosphate + 5-amino-6-(D-ribitylamino)uracil = 6,7-dimethyl-8-(1-D-ribityl)lumazine + phosphate + 2 H2O + H(+) [RHEA:26152]

Pathway: riboflavin biosynthesis (cofactor biosynthesis) in Corynebacterium qintianiae.
